A KEGG organism pathway
Organism: Hylobates moloch (silvery gibbon) (Eukaryotes > Animals > Mammals > Primates)
Projected from a reference pathway through KEGG orthologs, so not all of it need apply to this organism.

Interactions and regulation (reference wiring, genes placed by orthology)
* Key: -> activation, -| inhibition, => induced expression, =| repressed expression, --- binding, -+- dissociation, ..> indirect effect, -/- lost interaction, ... state change.
* FBXW11 group (FBXW11, BTRC, SKP1, CUL1, RBX1, 116472739 [SKP1], 116470866 [CUL1]) -| CD4 (ubiquitination)
* CXCR4 -> GNAI3 group (GNAI3, GNAI1, GNAO1, 116464223 [GNAI], 116464225 [GNAI]); GNAQ/GNA11; GNB1 group (GNB1, GNB3, GNB5, GNG2, GNG3, GNG4, GNG5, GNG5B, GNG7, GNG8, GNG10, GNG11, GNG12, GNG13, GNGT1, GNGT2, 116463853 [GNB2], 116463857 [GNB2], 116457866 [GNG5], 116476763 [GNG5], 116477213 [GNG5])
* CXCR4 -> TNF (indirect effect)
* GNAI3 group -> PIK3CB group (PIK3CB, PIK3CA, PIK3CD, PIK3R1, PIK3R3, PIK3R2)
* PIK3CB group -> PTK2; HRAS/KRAS/NRAS
* PIK3CB group -> Phosphatidylinositol-3,4,5-trisphosphate
* Phosphatidylinositol-3,4,5-trisphosphate -> AKT3/AKT2/AKT1
* AKT3/AKT2/AKT1 -| BAD (phosphorylation)
* AKT3/AKT2/AKT1 -> MTOR; NFKB1/RELA (indirect effect)
* MTOR -> RPS6KB2/RPS6KB1 (phosphorylation)
* NFKB1/RELA -> FOS/JUN (indirect effect)
* PTK2 -> PTK2B
* PTK2B --- PXN; CRK/CRKL
* HRAS/KRAS/NRAS -> RAF1
* RAF1 -> MAP2K1/MAP2K2/116814342 [MAP2K2] (phosphorylation)
* MAP2K1/MAP2K2/116814342 [MAP2K2] -> MAPK1/MAPK3 (phosphorylation)
* GNAQ/GNA11 -> PLCG1/PLCG2
* PLCG1/PLCG2 -> D-myo-Inositol 1,4,5-trisphosphate; Diacylglycerol
* Diacylglycerol -> PRKCA/PRKCB/PRKCG (indirect effect)
* D-myo-Inositol 1,4,5-trisphosphate -> ITPR1/ITPR2/ITPR3
* TNF -> TNFRSF1B
* TNFRSF1B -| BCL2L1 (indirect effect)
* GNB1 group -> RAC1 group (RAC1, RAC2, RAC3, 116480287 [RAC1])
* RAC1 group -> PAK1 group (PAK1, PAK2, PAK3, PAK4, PAK5, PAK6)
* PAK1 group -> LIMK1/LIMK2
* LIMK1/LIMK2 -> CFL1/CFL2
* CCR5 -> GNAI3 group; GNAQ/GNA11; GNB1 group
* CCR5 -> TNF (indirect effect)
* Calcium cation -> CALML5 group (CALML5, CALML3, CALM3, CALML4, CALM2, CALM1, CALML6, 116466871 [CALM], 116467516 [CALM]); PRKCA/PRKCB/PRKCG
* CALML5 group --- PPP3CB group (PPP3CB, PPP3CC, PPP3CA, PPP3R2, PPP3R1)
* PPP3CB group -> NFATC1 group (NFATC1, NFATC2, NFATC3, NFATC4) (dephosphorylation)
* TLR2 -> MYD88
* MYD88 -> the complex of IRAK1 + IRAK4
* the complex of IRAK1 + IRAK4 -> TRAF6
* TRAF6 -> the complex of MAP3K7 + TAB1 + 116463159 [MAP3K7IP2]/116463202 [MAP3K7IP2]
* the complex of MAP3K7 + TAB1 + 116463159 [MAP3K7IP2]/116463202 [MAP3K7IP2] -> CHUK/IKBKB/IKBKG
* the complex of MAP3K7 + TAB1 + 116463159 [MAP3K7IP2]/116463202 [MAP3K7IP2] -> MAPK1/MAPK3; MAPK12 group (MAPK12, MAPK11, MAPK14, MAPK13); MAPK8/MAPK10/MAPK9 (indirect effect)
* MAPK12 group -> FOS/JUN
* FOS/JUN => TNF
* TLR4 -> MYD88
* NFKB1/RELA => 116458330 [IFNA] group (116458330 [IFNA], 116458331 [IFNA], 116458332 [IFNA], 116458527 [IFNA], 116458611 [IFNA], 116458660 [IFNA]); IFNB1; TNF
* CGAS -> Cyclic GMP-AMP
* Cyclic GMP-AMP -> STING1
* STING1 -> TBK1
* TBK1 -> IRF3 (phosphorylation)
* IRF3 => 116458330 [IFNA] group; IFNB1; APOBEC3A group (APOBEC3A, APOBEC3C, 116464712 [APOBEC3], 116464846 [APOBEC3], 116465145 [APOBEC3], 116465269 [APOBEC3], 116465334 [APOBEC3]); SAMHD1; TRIM5; BST2
* the complex of RIPK1 + TRADD + TRAF5 + TRAF2 -> CHUK/IKBKB/IKBKG; MAP2K3/MAP2K6; MAP2K7
* MAP2K7 -> MAPK8/MAPK10/MAPK9 (phosphorylation)
* MAPK8/MAPK10/MAPK9 -> FOS/JUN
* MAP2K3/MAP2K6 -> MAPK12 group (phosphorylation)
* FASLG -> FAS
* FAS -> the complex of FADD + TRADD
* the complex of FADD + TRADD -> CASP8
* CASP8 -> CASP3; BID
* BID -> BAX; BAK1/116813623 [BAK]
* BAK1/116813623 [BAK] -> 116471160 [CYC] group (116471160 [CYC], 116476907 [CYC], 116809676 [CYC], 116811446 [CYC], 116812987 [CYC])
* 116471160 [CYC] group -> CASP9
* CASP9 -> CASP3
* BAX -> 116471160 [CYC] group
* BAD -| BCL2
* BCL2 -| BAX; BAK1/116813623 [BAK]
* the complex of CUL4A/CUL4B + DDB1 + DCAF1 -> ATM/ATR (indirect effect)
* ATM/ATR -> CHEK1 (phosphorylation)
* CHEK1 -> WEE1/WEE2/116476351 [WEE1] (phosphorylation)
* CHEK1 -| CDC25C (phosphorylation)
* CDC25C -> CDK1 (dephosphorylation)
* WEE1/WEE2/116476351 [WEE1] -| CDK1 (phosphorylation)
* CD247 group (CD247, 116477006 [CD3E], 116477007 [CD3G], 116477008 [CD3D]) -| FASLG (indirect effect)
* the complex of TAP1/TAP2 + TAPBP --- the complex of 116464358 [PDIA3]/116464361 [PDIA3] + CALR
* the complex of 116464358 [PDIA3]/116464361 [PDIA3] + CALR --- 116459773 [MHC1] group (116459773 [MHC1], 116460053 [MHC1], 116460055 [MHC1], 116460058 [MHC1], 116460103 [MHC1])
* 116459773 [MHC1] group --- B2M
* 116459773 [MHC1] group ... 116459773 [MHC1] group
* 116459773 [MHC1] group --- AP1B1 group (AP1B1, AP1G2, AP1G1, AP1M1, AP1M2, AP1S2, AP1S3)
* the complex of ELOB group (ELOB, 116459822 [ELOB], 116477167 [ELOB], 131384252 [ELOB]) + CUL5 + ELOC group (ELOC, 116457087 [ELOC], 116468348 [ELOC], 116481514 [ELOC], 116483116 [ELOC]) + RNF7 -> APOBEC3A group (ubiquitination)

Genes
* PIK3CB (116462105): phosphatidylinositol 4,5-bisphosphate 3-kinase catalytic subunit beta isoform isoform X1 [K00922; EC 2.7.1.153]
* PIK3CA (116481263): phosphatidylinositol 4,5-bisphosphate 3-kinase catalytic subunit alpha isoform isoform X1 [K00922; EC 2.7.1.153]
* PIK3CD (116812889): phosphatidylinositol 4,5-bisphosphate 3-kinase catalytic subunit delta isoform isoform X1 [K00922; EC 2.7.1.153]
* PLCG1 (116461010): 1-phosphatidylinositol 4,5-bisphosphate phosphodiesterase gamma-1 isoform X1 [K01116; EC 3.1.4.11]
* CDK1 (116458414): cyclin-dependent kinase 1 [K02087; EC 2.7.11.22, 2.7.11.23]
* BAD (116468949): bcl2-associated agonist of cell death [K02158]
* BAX (116478225): apoptosis regulator BAX isoform X3 [K02159]
* BCL2 (116468493): apoptosis regulator Bcl-2 [K02161]
* 116466871: calmodulin-1-like [K02183]
* 116467516: uncharacterized protein LOC116467516 [K02183]
* CALML5 (116474613): calmodulin-like protein 5 [K02183]
* CALML3 (116474621): calmodulin-like protein 3 [K02183]
* CALM3 (116478308): calmodulin-3 [K02183]
* CALML4 (116482339): calmodulin-like protein 4 isoform X1 [K02183]
* CALM2 (116483146): calmodulin-2 isoform X1 [K02183]
* CALM1 (116485193): calmodulin-1 isoform X2 [K02183]
* CALML6 (116813883): calmodulin-like protein 6 [K02183]
* CASP3 (116466067): caspase-3 isoform X1 [K02187; EC 3.4.22.56]
* CHEK1 (116477131): serine/threonine-protein kinase Chk1 [K02216; EC 2.7.11.1]
* FADD (116469121): FAS-associated death domain protein [K02373]
* NFKB1 (116483343): nuclear factor NF-kappa-B p105 subunit isoform X1 [K02580]
* PIK3R1 (116462749): phosphatidylinositol 3-kinase regulatory subunit alpha isoform X1 [K02649]
* PIK3R3 (116473104): phosphatidylinositol 3-kinase regulatory subunit gamma isoform X2 [K02649]
* PIK3R2 (116478691): phosphatidylinositol 3-kinase regulatory subunit beta [K02649]
* PRKCA (116483969): protein kinase C alpha type [K02677; EC 2.7.11.13]
* HRAS (116466571): GTPase HRas isoform X3 [K02833]
* RIPK1 (116459720): receptor-interacting serine/threonine-protein kinase 1 isoform X1 [K02861; EC 2.7.11.1]
* SKP1 (116471506): S-phase kinase-associated protein 1 [K03094]
* 116472739: S-phase kinase-associated protein 1-like [K03094]
* TNF (116460115): tumor necrosis factor isoform X2 [K03156]
* TRADD (116471376): tumor necrosis factor receptor type 1-associated DEATH domain protein isoform X1 [K03171]
* TRAF2 (116475877): TNF receptor-associated factor 2 isoform X3 [K03173; EC 2.3.2.27]
* TRAF6 (116476347): TNF receptor-associated factor 6 [K03175; EC 2.3.2.27]
* 116470866: LOW QUALITY PROTEIN: cullin-1 [K03347]
* CUL1 (116814485): cullin-1 [K03347]
* FBXW11 (116471847): F-box/WD repeat-containing protein 11 isoform X1 [K03362]
* BTRC (116484796): F-box/WD repeat-containing protein 1A isoform X1 [K03362]
* RBX1 (116458544): E3 ubiquitin-protein ligase RBX1 [K03868; EC 2.3.2.32]
* 116457087: elongin-C-like [K03872]
* 116468348: elongin-C-like [K03872]
* 116481514: elongin-C [K03872]
* 116483116: elongin-C-like [K03872]
* ELOC (116813327): elongin-C isoform X1 [K03872]
* 116459822: elongin-B-like [K03873]
* ELOB (116462586): elongin-B [K03873]
* 116477167: elongin-B-like [K03873]
* 131384252: elongin-B-like [K03873]
* CCR5 (116472337): C-C chemokine receptor type 5 [K04180]
* CXCR4 (116462920): C-X-C chemokine receptor type 4 isoform X1 [K04189]
* GNG12 (116469917): guanine nucleotide-binding protein G(I)/G(S)/G(O) subunit gamma-12 [K04347]
* PPP3CB (116459475): serine/threonine-protein phosphatase 2B catalytic subunit beta isoform isoform X1 [K04348; EC 3.1.3.16]
* PPP3CC (116461844): serine/threonine-protein phosphatase 2B catalytic subunit gamma isoform isoform X1 [K04348; EC 3.1.3.16]
* PPP3CA (116483814): protein phosphatase 3 catalytic subunit alpha isoform X1 [K04348; EC 3.1.3.16]
* RAF1 (116466754): RAF proto-oncogene serine/threonine-protein kinase isoform X1 [K04366; EC 2.7.11.1]
* MAP2K1 (116482295): dual specificity mitogen-activated protein kinase kinase 1 [K04368; EC 2.7.12.2]
* MAP2K2 (116483548): dual specificity mitogen-activated protein kinase kinase 2 [K04369; EC 2.7.12.2]
* 116814342: dual specificity mitogen-activated protein kinase kinase 2-like [K04369; EC 2.7.12.2]
* MAPK1 (116459126): mitogen-activated protein kinase 1 [K04371; EC 2.7.11.24]
* MAPK3 (116470222): mitogen-activated protein kinase 3 [K04371; EC 2.7.11.24]
* FOS (116456218): protein c-Fos [K04379]
* FASLG (116472296): tumor necrosis factor ligand superfamily member 6 isoform X1 [K04389]
* FAS (116457822): tumor necrosis factor receptor superfamily member 6 isoform X2 [K04390]
* 116480287: ras-related C3 botulinum toxin substrate 1-like [K04392]
* RAC1 (116810870): ras-related C3 botulinum toxin substrate 1 [K04392]
* CASP8 (116810454): caspase-8 isoform X1 [K04398; EC 3.4.22.61]
* CASP9 (116812958): caspase-9 isoform X1 [K04399; EC 3.4.22.62]
* TAB1 (116458812): TGF-beta-activated kinase 1 and MAP3K7-binding protein 1 isoform X2 [K04403]
* 116463159: TAK1-binding protein 2 [K04404]
* 116463202: TAK1-binding protein 2 [K04404]
* PAK1 (116476722): serine/threonine-protein kinase PAK 1 isoform X1 [K04409; EC 2.7.11.1]
* PAK2 (116479999): serine/threonine-protein kinase PAK 2 [K04410; EC 2.7.11.1]
* MAP3K7 (116469793): mitogen-activated protein kinase kinase kinase 7 isoform X1 [K04427; EC 2.7.11.25]
* MAP2K7 (116478375): dual specificity mitogen-activated protein kinase kinase 7 isoform X1 [K04431; EC 2.7.12.2]
* MAP2K3 (116483006): dual specificity mitogen-activated protein kinase kinase 3 isoform X1 [K04432; EC 2.7.12.2]
* MAP2K6 (116483711): dual specificity mitogen-activated protein kinase kinase 6 isoform X1 [K04433; EC 2.7.12.2]
* CRK (116458283): adapter molecule crk isoform X1 [K04438]
* CRKL (116458915): crk-like protein [K04438]
* MAPK8 (116460769): mitogen-activated protein kinase 8 isoform X1 [K04440; EC 2.7.11.24]
* MAPK10 (116463128): mitogen-activated protein kinase 10 isoform X1 [K04440; EC 2.7.11.24]
* MAPK9 (116471970): mitogen-activated protein kinase 9 isoform X1 [K04440; EC 2.7.11.24]
* MAPK12 (116458518): mitogen-activated protein kinase 12 isoform X2 [K04441; EC 2.7.11.24]
* MAPK11 (116458519): mitogen-activated protein kinase 11 isoform X1 [K04441; EC 2.7.11.24]
* MAPK14 (116459642): mitogen-activated protein kinase 14 isoform X1 [K04441; EC 2.7.11.24]
* MAPK13 (116459649): mitogen-activated protein kinase 13 [K04441; EC 2.7.11.24]
* NFATC1 (116468452): nuclear factor of activated T-cells, cytoplasmic 1 isoform X1 [K04446]
* JUN (116457363): transcription factor Jun [K04448]
* AKT3 (116457903): RAC-gamma serine/threonine-protein kinase isoform X1 [K04456; EC 2.7.11.1]
* AKT2 (116480683): RAC-beta serine/threonine-protein kinase [K04456; EC 2.7.11.1]
* AKT1 (116485139): RAC-alpha serine/threonine-protein kinase isoform X1 [K04456; EC 2.7.11.1]
* CHUK (116485121): inhibitor of nuclear factor kappa-B kinase subunit alpha isoform X1 [K04467; EC 2.7.11.10]
* GNAO1 (116471265): guanine nucleotide-binding protein G(o) subunit alpha isoform X1 [K04534]
* GNB1 (116812793): guanine nucleotide-binding protein G(I)/G(S)/G(T) subunit beta-1 [K04536]
* 116463853: guanine nucleotide-binding protein G(I)/G(S)/G(T) subunit beta-2 isoform X1 [K04537]
* 116463857: guanine nucleotide-binding protein G(I)/G(S)/G(T) subunit beta-2 isoform X1 [K04537]
* GNB5 (116481481): guanine nucleotide-binding protein subunit beta-5 [K04539]
* GNG3 (116468899): guanine nucleotide-binding protein G(I)/G(S)/G(O) subunit gamma-3 [K04540]
* GNG4 (116457634): guanine nucleotide-binding protein G(I)/G(S)/G(O) subunit gamma-4 [K04541]
* 116457866: guanine nucleotide-binding protein G(I)/G(S)/G(O) subunit gamma-5-like [K04542]
* GNG5 (116469841): guanine nucleotide-binding protein G(I)/G(S)/G(O) subunit gamma-5 [K04542]
* 116476763: guanine nucleotide-binding protein G(I)/G(S)/G(O) subunit gamma-5 [K04542]
* 116477213: guanine nucleotide-binding protein G(I)/G(S)/G(O) subunit gamma-5-like [K04542]
* GNG5B (116811956): guanine nucleotide-binding protein G(I)/G(S)/G(O) subunit gamma-5B [K04542]
* GNG7 (116483152): guanine nucleotide-binding protein G(I)/G(S)/G(O) subunit gamma-7 [K04543]
* GNG8 (116478306): guanine nucleotide-binding protein G(I)/G(S)/G(O) subunit gamma-8 isoform X1 [K04544]
* GNG10 (116475542): guanine nucleotide-binding protein G(I)/G(S)/G(O) subunit gamma-10 [K04545]
* GNG11 (116814102): guanine nucleotide-binding protein G(I)/G(S)/G(O) subunit gamma-11 [K04546]
* GNG13 (116462301): guanine nucleotide-binding protein G(I)/G(S)/G(O) subunit gamma-13 [K04547]
* GNGT1 (116814103): guanine nucleotide-binding protein G(T) subunit gamma-T1 [K04548]
* GNGT2 (116474673): guanine nucleotide-binding protein G(I)/G(S)/G(O) subunit gamma-T2 [K04549]
* BCL2L1 (116461353): bcl-2-like protein 1 isoform X1 [K04570]
* 116464223: guanine nucleotide-binding protein G(i) subunit alpha-2 isoform X1 [K04630]
* 116464225: guanine nucleotide-binding protein G(i) subunit alpha-2 [K04630]
* GNAI3 (116469652): guanine nucleotide-binding protein G(i) subunit alpha-3 [K04630]
* GNAI1 (116814165): guanine nucleotide-binding protein G(i) subunit alpha-1 [K04630]
* GNAQ (116475178): guanine nucleotide-binding protein G(q) subunit alpha [K04634]
* GNA11 (116483096): guanine nucleotide-binding protein subunit alpha-11 [K04635]
* RPS6KB2 (116469076): ribosomal protein S6 kinase beta-2 isoform X1 [K04688; EC 2.7.11.1]
* RPS6KB1 (116474442): ribosomal protein S6 kinase beta-1 isoform X1 [K04688; EC 2.7.11.1]
* BID (116459453): BH3-interacting domain death agonist [K04726]
* ATM (116476898): serine-protein kinase ATM isoform X1 [K04728; EC 2.7.11.1]
* MYD88 (116473667): myeloid differentiation primary response protein MyD88 isoform X1 [K04729]
* IRAK1 (116812171): interleukin-1 receptor-associated kinase 1 isoform X1 [K04730; EC 2.7.11.1]
* IRAK4 (116481090): interleukin-1 receptor-associated kinase 4 isoform X1 [K04733; EC 2.7.11.1]
* NFKBIA (116484638): NF-kappa-B inhibitor alpha [K04734]
* RELA (116469011): transcription factor p65 isoform X1 [K04735]
* ITPR1 (116466681): inositol 1,4,5-trisphosphate receptor type 1 isoform X1 [K04958]
* ITPR2 (116472793): inositol 1,4,5-trisphosphate receptor type 2 [K04959]
* ITPR3 (116459671): inositol 1,4,5-trisphosphate receptor type 3 isoform X1 [K04960]
* TNFRSF1B (116812940): tumor necrosis factor receptor superfamily member 1B isoform X2 [K05141]
* TBK1 (116480802): serine/threonine-protein kinase TBK1 isoform X2 [K05410; EC 2.7.11.10]
* IRF3 (116478197): interferon regulatory factor 3 isoform X1 [K05411]
* 116458330: interferon alpha [K05414]
* 116458331: interferon alpha [K05414]
* 116458332: interferon alpha [K05414]
* 116458527: interferon alpha [K05414]
* 116458611: interferon alpha [K05414]
* 116458660: interferon alpha [K05414]
* IFNB1 (116458843): interferon beta [K05415]
* TAP1 (116460421): antigen peptide transporter 1 [K05653; EC 7.4.2.14]
* TAP2 (116460419): antigen peptide transporter 2 [K05654; EC 7.4.2.14]
* PTK2 (116813620): focal adhesion kinase 1 isoform X1 [K05725; EC 2.7.10.2]
* PAK3 (116811959): serine/threonine-protein kinase PAK 3 isoform X1 [K05733; EC 2.7.11.1]
* PAK4 (116480719): serine/threonine-protein kinase PAK 4 isoform X1 [K05734; EC 2.7.11.1]
* PAK6 (116481689): serine/threonine-protein kinase PAK 6 isoform X1 [K05735; EC 2.7.11.1]
* PAK5 (116461211): serine/threonine-protein kinase PAK 5 isoform X1 [K05736; EC 2.7.11.1]
* LIMK1 (116811623): LIM domain kinase 1 isoform X1 [K05743; EC 2.7.11.1]
* LIMK2 (116458826): LIM domain kinase 2 isoform X1 [K05744; EC 2.7.11.1]
* PXN (116477832): paxillin isoform X5 [K05760]
* CFL1 (116469021): cofilin-1 isoform X2 [K05765]
* CFL2 (116484838): cofilin-2 isoform X1 [K05765]
* PLCG2 (116470775): 1-phosphatidylinositol 4,5-bisphosphate phosphodiesterase gamma-2 isoform X1 [K05859; EC 3.1.4.11]
* CDC25C (116471552): M-phase inducer phosphatase 3 isoform X1 [K05867; EC 3.1.3.48]
* CCNB1 (116462484): G2/mitotic-specific cyclin-B1 [K05868]
* PTK2B (116461989): protein-tyrosine kinase 2-beta isoform X1 [K05871; EC 2.7.10.2]
* PPP3R2 (116475348): calcineurin subunit B type 2 [K06268]
* PPP3R1 (116483520): calcineurin subunit B type 1 isoform X2 [K06268]
* 116477008: T-cell surface glycoprotein CD3 delta chain isoform X2 [K06450]
* 116477006: T-cell surface glycoprotein CD3 epsilon chain [K06451]
* 116477007: T-cell surface glycoprotein CD3 gamma chain [K06452]
* CD247 (116472445): T-cell surface glycoprotein CD3 zeta chain [K06453]
* CD4 (116472598): T-cell surface glycoprotein CD4 [K06454]
* 116476351: LOW QUALITY PROTEIN: wee1-like protein kinase 2 [K06632; EC 2.7.11.1]
* WEE1 (116476528): wee1-like protein kinase isoform X2 [K06632; EC 2.7.11.1]
* WEE2 (116814436): wee1-like protein kinase 2 [K06632; EC 2.7.11.1]
* ATR (116462002): serine/threonine-protein kinase ATR [K06640; EC 2.7.11.1]
* BST2 (116478669): bone marrow stromal cell antigen 2 [K06731]
* 116459773: saoe class I histocompatibility antigen, A alpha chain-like [K06751]
* 116460053: patr class I histocompatibility antigen, A-126 alpha chain [K06751]
* 116460055: patr class I histocompatibility antigen, alpha chain E isoform X1 [K06751]
* 116460058: patr class I histocompatibility antigen, CH28 alpha chain [K06751]
* 116460103: class I histocompatibility antigen, Gogo-B*0102 alpha chain isoform X1 [K06751]
* MTOR (116812918): serine/threonine-protein kinase mTOR isoform X1 [K07203; EC 2.7.11.1]
* IKBKB (116461632): inhibitor of nuclear factor kappa-B kinase subunit beta isoform X1 [K07209; EC 2.7.11.10]
* IKBKG (116464818): NF-kappa-B essential modulator isoform X2 [K07210]
* GNB3 (116472600): guanine nucleotide-binding protein G(I)/G(S)/G(T) subunit beta-3 [K07825]
* GNG2 (116484566): guanine nucleotide-binding protein G(I)/G(S)/G(O) subunit gamma-2 isoform X3 [K07826]
* KRAS (116472788): GTPase KRas isoform X1 [K07827]
* NRAS (116469568): GTPase NRas [K07828]
* RAC2 (116458566): ras-related C3 botulinum toxin substrate 2 [K07860]
* RAC3 (116483790): ras-related C3 botulinum toxin substrate 3 [K07861]
* B2M (116482632): beta-2-microglobulin isoform X1 [K08055]
* 116464358: protein disulfide-isomerase A3 [K08056; EC 5.3.4.1]
* 116464361: protein disulfide-isomerase A3 [K08056; EC 5.3.4.1]
* CALR (116478555): calreticulin [K08057]
* TAPBP (116459839): tapasin isoform X1 [K08058]
* 116471160: cytochrome c [K08738]
* 116476907: cytochrome c [K08738]
* 116809676: cytochrome c [K08738]
* 116811446: cytochrome c [K08738]
* 116812987: cytochrome c [K08738]
* TRAF5 (116457552): TNF receptor-associated factor 5 [K09849]
* TLR2 (116465400): toll-like receptor 2 [K10159]
* TLR4 (116475593): toll-like receptor 4 isoform X1 [K10160]
* CUL4A (116467581): cullin-4A isoform X1 [K10609]
* CUL4B (116812008): cullin-4B isoform X3 [K10609]
* DDB1 (116468851): DNA damage-binding protein 1 [K10610]
* RNF7 (116461674): RING-box protein 2 isoform X1 [K10611]
* CUL5 (116476895): cullin-5 [K10612]
* TRIM5 (116476602): tripartite motif-containing protein 5 isoform X1 [K10648; EC 2.3.2.27]
* DCAF1 (116473426): DDB1- and CUL4-associated factor 1 [K11789; EC 2.7.11.1]
* AP1G2 (116456228): AP-1 complex subunit gamma-like 2 isoform X1 [K12391]
* AP1G1 (116471470): AP-1 complex subunit gamma-1 isoform X2 [K12391]
* AP1B1 (116459468): AP-1 complex subunit beta-1 isoform X1 [K12392]
* AP1M1 (116478637): AP-1 complex subunit mu-1 isoform X2 [K12393]
* AP1M2 (116479502): AP-1 complex subunit mu-2 [K12393]
* AP1S2 (116811538): AP-1 complex subunit sigma-2 isoform X1 [K12394]
* AP1S3 (116810235): AP-1 complex subunit sigma-3 [K12395]
* STING1 (116471574): stimulator of interferon genes protein isoform X1 [K12654]
* BAK1 (116459971): bcl-2 homologous antagonist/killer isoform X1 [K14021]
* 116813623: LOW QUALITY PROTEIN: bcl-2 homologous antagonist/killer-like [K14021]
* NFATC2 (116461045): nuclear factor of activated T-cells, cytoplasmic 2 isoform X1 [K17332]
* NFATC3 (116471414): nuclear factor of activated T-cells, cytoplasmic 3 isoform X2 [K17333]
* NFATC4 (116484619): nuclear factor of activated T-cells, cytoplasmic 4 isoform X2 [K17334]
* CGAS (116468920): cyclic GMP-AMP synthase [K17834; EC 2.7.7.86]
* APOBEC3A (116459220): C->U-editing enzyme APOBEC3 [K18750; EC 3.5.4.-]
* APOBEC3C (116459395): C->U-editing enzyme APOBEC3 [K18750; EC 3.5.4.-]
* 116464712: C->U-editing enzyme APOBEC3 [K18750; EC 3.5.4.-]
* 116464846: C->U-editing enzyme APOBEC3 [K18750; EC 3.5.4.-]
* 116465145: C->U-editing enzyme APOBEC3 [K18750; EC 3.5.4.-]
* 116465269: C->U-editing enzyme APOBEC3 [K18750; EC 3.5.4.-]
* 116465334: C->U-editing enzyme APOBEC3 [K18750; EC 3.5.4.-]
* PRKCB (116471147): protein kinase C beta type isoform X1 [K19662; EC 2.7.11.13]
* PRKCG (116479165): protein kinase C gamma type [K19663; EC 2.7.11.13]
* 116463533: G2/mitotic-specific cyclin-B2 [K21770]
* 116463752: G2/mitotic-specific cyclin-B2 [K21770]
* CCNB3 (116811295): G2/mitotic-specific cyclin-B3 isoform X2 [K21771]
* SAMHD1 (116460930): deoxynucleoside triphosphate triphosphohydrolase SAMHD1 [K22544; EC 3.1.5.-]
* TAPBPL (116472575): tapasin-related protein [K28445]

Name of this pathway: Human immunodeficiency virus 1 infection - Hylobates moloch (silvery gibbon)
KEGG pathway hmh05170
Class: Human Diseases > Infectious disease: viral
